Pathway: Cysteine and methionine metabolism - Providencia alcalifaciens
KEGG pathway pala00270
Organism: Providencia alcalifaciens (Prokaryotes > Bacteria > Enterobacteria > Providencia)
Genes are placed on KEGG's reference pathway by orthology. The organism may not use every step.
Class: Metabolism > Amino acid metabolism

[Methionine biosynthesis, aspartate => homoserine => methionine (module M00017, complete in this genome)]
1. L-Aspartate => 4-Phospho-L-aspartate. ATP + L-Aspartate <=> ADP + 4-Phospho-L-aspartate (R00480, EC 2.7.2.4). Catalysed by aspartate kinase: CO695_02710; bifunctional aspartokinase / homoserine dehydrogenase 1: CO695_01660; bifunctional aspartokinase / homoserine dehydrogenase 2: metL (CO695_05225).
2. 4-Phospho-L-aspartate => L-Aspartate 4-semialdehyde. L-Aspartate 4-semialdehyde + Orthophosphate + NADP+ <=> 4-Phospho-L-aspartate + NADPH + H+ (R02291, EC 1.2.1.11). Catalysed by aspartate-semialdehyde dehydrogenase: asd (CO695_04670).
3. L-Aspartate 4-semialdehyde <=> L-Homoserine. L-Homoserine + NAD+ <=> L-Aspartate 4-semialdehyde + NADH + H+ (R01773, EC 1.1.1.3). Catalysed by bifunctional aspartokinase / homoserine dehydrogenase 1: CO695_01660; bifunctional aspartokinase / homoserine dehydrogenase 2: metL. Alternatively: L-Homoserine + NADP+ <=> L-Aspartate 4-semialdehyde + NADPH + H+ (R01775, EC 1.1.1.3). Catalysed by bifunctional aspartokinase / homoserine dehydrogenase 1: CO695_01660; bifunctional aspartokinase / homoserine dehydrogenase 2: metL.
4. L-Homoserine <=> O-Succinyl-L-homoserine. Succinyl-CoA + L-Homoserine <=> CoA + O-Succinyl-L-homoserine (R01777, EC 2.3.1.46). Catalysed by homoserine O-succinyltransferase/O-acetyltransferase: CO695_02780.
5. O-Succinyl-L-homoserine => L-Cystathionine. O-Succinyl-L-homoserine + L-Cysteine <=> L-Cystathionine + Succinate (R03260, EC 2.5.1.48). Catalysed by cystathionine gamma-synthase: CO695_05220.
6. From the product of step 3: L-Homoserine => O-Phospho-L-homoserine. ATP + L-Homoserine <=> ADP + O-Phospho-L-homoserine (R01771, EC 2.7.1.39). Catalysed by homoserine kinase: CO695_01655.
7. O-Phospho-L-homoserine => L-Cystathionine. Reaction R13363. No gene is listed for this step.
8. L-Cystathionine => L-Homocysteine. L-Cystathionine + H2O <=> L-Homocysteine + Ammonia + Pyruvate (R01286, EC 4.4.1.13). Catalysed by cysteine-S-conjugate beta-lyase: CO695_01520.
9. L-Homocysteine => L-Methionine. 5-Methyltetrahydrofolate + L-Homocysteine <=> Tetrahydrofolate + L-Methionine (R00946, EC 2.1.1.13). Catalysed by 5-methyltetrahydrofolate--homocysteine methyltransferase: CO695_02730. Alternatively: 5-Methyltetrahydropteroyltri-L-glutamate + L-Homocysteine <=> Tetrahydropteroyltri-L-glutamate + L-Methionine (R04405, EC 2.1.1.14). Catalysed by 5-methyltetrahydropteroyltriglutamate--homocysteine methyltransferase: CO695_02110, CO695_10430.

[Cysteine biosynthesis, serine => cysteine (module M00021, complete in this genome)]
1. L-Serine <=> O-Acetyl-L-serine. L-Serine + Acetyl-CoA <=> O-Acetyl-L-serine + CoA (R00586, EC 2.3.1.30). Catalysed by serine O-acetyltransferase: CO695_04980.
2. O-Acetyl-L-serine + Hydrogen sulfide => L-Cysteine. O-Acetyl-L-serine + Hydrogen sulfide <=> L-Cysteine + Acetate (R00897, EC 2.5.1.47). Catalysed by cysteine synthase: cysK (CO695_11335).

[Cysteine biosynthesis, methionine => cysteine (module M00609, partly present)]
1. L-Methionine => S-Adenosyl-L-methionine. Orthophosphate + Diphosphate + S-Adenosyl-L-methionine <=> ATP + L-Methionine + H2O (R00177, EC 2.5.1.6). Catalysed by S-adenosylmethionine synthetase: metK (CO695_09850).
2. S-Adenosyl-L-methionine => S-Adenosyl-L-homocysteine. Reaction R10404. No gene is listed for this step.
3. S-Adenosyl-L-homocysteine => S-Ribosyl-L-homocysteine. S-Adenosyl-L-homocysteine + H2O <=> S-Ribosyl-L-homocysteine + Adenine (R00194, EC 3.2.2.9). Catalysed by adenosylhomocysteine nucleosidase: CO695_09270.
4. S-Ribosyl-L-homocysteine => L-Homocysteine. S-Ribosyl-L-homocysteine <=> (S)-4,5-Dihydroxypentane-2,3-dione + L-Homocysteine (R01291, EC 4.4.1.21). Catalysed by S-ribosylhomocysteine lyase: CO695_00250.
5. L-Homocysteine => L-Cystathionine. Reaction R10305. No gene is listed for this step.
6. L-Cystathionine <=> L-Cysteine. Reaction R01001. No gene is listed for this step.

[Further reactions]
  5'-Methylthioadenosine => 5-Methylthio-D-ribose. 5'-Methylthioadenosine + H2O <=> Adenine + 5-Methylthio-D-ribose (R01401, EC 3.2.2.9). Catalysed by adenosylhomocysteine nucleosidase: CO695_09270.
  5'-Methylthioadenosine => S-Methyl-5-thio-D-ribose 1-phosphate. 5'-Methylthioadenosine + Orthophosphate <=> Adenine + S-Methyl-5-thio-D-ribose 1-phosphate (R01402, EC 2.4.2.28). Catalysed by purine-nucleoside/S-methyl-5'-thioadenosine phosphorylase / adenosine deaminase: CO695_00175.
  4-Methylthio-2-oxobutanoic acid => L-Methionine. 4-Methylthio-2-oxobutanoic acid + L-Glutamate <=> L-Methionine + 2-Oxoglutarate (R07396, EC 2.6.1.57). Catalysed by aromatic-amino-acid transaminase: CO695_02170.
  S-Adenosyl-L-methionine => S-Adenosyl-L-homocysteine. S-Adenosyl-L-methionine + DNA cytosine <=> S-Adenosyl-L-homocysteine + 5-Methylcytosine in DNA (R04858, EC 2.1.1.37). Catalysed by DNA (cytosine-5)-methyltransferase 1: CO695_06545.
  L-Methionine => Methanethiol. L-Methionine + H2O <=> Methanethiol + Ammonia + 2-Oxobutanoate (R00654, EC 4.4.1.11). Catalysed by methionine-gamma-lyase: CO695_08880.
  Methanethiol => L-Methionine. O-Acetyl-L-homoserine + Methanethiol <=> L-Methionine + Acetate (R00651, EC 2.5.1.49). Catalysed by O-acetylhomoserine (thiol)-lyase: CO695_02475.
  5'-Methylthioadenosine => 5'-S-Methyl-5'-thioinosine. 5'-Methylthioadenosine + H2O <=> 5'-S-Methyl-5'-thioinosine + Ammonia (R09660, EC 3.5.4.31). Catalysed by 5-methylthioadenosine/S-adenosylhomocysteine deaminase: CO695_01600.
  S-Inosyl-L-homocysteine => S-Adenosyl-L-homocysteine. S-Adenosyl-L-homocysteine + H2O <=> S-Inosyl-L-homocysteine + Ammonia (R00193, EC 3.5.4.28). Catalysed by 5-methylthioadenosine/S-adenosylhomocysteine deaminase: CO695_01600.
  L-Homoserine => O-Acetyl-L-homoserine. Acetyl-CoA + L-Homoserine <=> CoA + O-Acetyl-L-homoserine (R01776, EC 2.3.1.31). Catalysed by homoserine O-succinyltransferase/O-acetyltransferase: CO695_02780.
  O-Acetyl-L-homoserine => L-Homocysteine. O-Acetyl-L-homoserine + Hydrogen sulfide <=> L-Homocysteine + Acetate (R01287, EC 2.5.1.49). Catalysed by O-acetylhomoserine (thiol)-lyase: CO695_02475.
  O-Acetyl-L-homoserine => L-Homocysteine. O-Acetyl-L-homoserine + Thiosulfate + Thioredoxin + H+ <=> L-Homocysteine + Sulfite + Thioredoxin disulfide + Acetate (R02026). Catalysed by cystathionine gamma-synthase: CO695_05220; O-acetylhomoserine (thiol)-lyase: CO695_02475.
  O-Acetyl-L-homoserine => L-Cystathionine. O-Acetyl-L-homoserine + L-Cysteine <=> L-Cystathionine + Acetate (R03217, EC 2.5.1.48). Catalysed by cystathionine gamma-synthase: CO695_05220.
  O-Succinyl-L-homoserine => 2-Oxobutanoate. O-Succinyl-L-homoserine + H2O <=> 2-Oxobutanoate + Succinate + Ammonia (R00999, EC 2.5.1.48). Catalysed by cystathionine gamma-synthase: CO695_05220.
  2-Oxobutanoate <=> (S)-2-Aminobutanoate. (S)-2-Aminobutanoate + 2-Oxoglutarate <=> 2-Oxobutanoate + L-Glutamate (R10991, EC 2.6.1.42). Catalysed by branched-chain amino acid aminotransferase: CO695_05665.
  (S)-2-Aminobutanoate => gamma-L-Glutamyl-L-2-aminobutyrate. ATP + L-Glutamate + (S)-2-Aminobutanoate <=> ADP + Orthophosphate + gamma-L-Glutamyl-L-2-aminobutyrate (R10993, EC 6.3.2.2). Catalysed by glutamate---cysteine ligase: CO695_00255.
  gamma-L-Glutamyl-L-2-aminobutyrate => Ophthalmate. ATP + gamma-L-Glutamyl-L-2-aminobutyrate + Glycine <=> ADP + Orthophosphate + Ophthalmate (R10994, EC 6.3.2.3). Catalysed by glutathione synthase: CO695_00460.
  O-Succinyl-L-homoserine => L-Homocysteine. O-Succinyl-L-homoserine + Hydrogen sulfide <=> L-Homocysteine + Succinate (R01288, EC 2.5.1.48). Catalysed by cystathionine gamma-synthase: CO695_05220.
  L-Cysteine <=> Pyruvate. L-Cysteine + H2O <=> Hydrogen sulfide + Pyruvate + Ammonia (R00782, EC 4.4.1.13). Catalysed by cysteine-S-conjugate beta-lyase: CO695_01520.
  3-Sulfino-L-alanine => 3-Sulfinylpyruvate. 3-Sulfino-L-alanine + 2-Oxoglutarate <=> 3-Sulfinylpyruvate + L-Glutamate (R02619, EC 2.6.1.1). Catalysed by aspartate aminotransferase: CO695_17305.
  Mercaptopyruvate => Pyruvate. Mercaptopyruvate + Thioredoxin <=> Hydrogen sulfide + Pyruvate + Thioredoxin disulfide (R03105, EC 2.8.1.2). Catalysed by thiosulfate/3-mercaptopyruvate sulfurtransferase: CO695_18185.
  L-Cysteine <=> Mercaptopyruvate. L-Cysteine + 2-Oxoglutarate <=> Mercaptopyruvate + Glutamate (R00896, EC 2.6.1.1). Catalysed by aspartate aminotransferase: CO695_17305.
  L-Cysteate <=> 3-Sulfopyruvate. L-Cysteate + 2-Oxoglutarate <=> 3-Sulfopyruvate + L-Glutamate (R02433, EC 2.6.1.1). Catalysed by aspartate aminotransferase: CO695_17305.
  L-Cysteine <=> D-Cysteine (R00903, EC 5.1.1.10). Catalysed by amino-acid racemase: CO695_15615; amino-acid racemase: CO695_13850.
  D-Cysteine => Pyruvate. D-Cysteine + H2O <=> Hydrogen sulfide + Ammonia + Pyruvate (R01874, EC 4.4.1.15). Catalysed by D-cysteine desulfhydrase: CO695_14705.
  L-Cystine => Thiocysteine. L-Cystine + H2O <=> Pyruvate + Ammonia + Thiocysteine (R02408, EC 4.4.1.13). Catalysed by cysteine-S-conjugate beta-lyase: CO695_01520.
  L-Serine => Dehydroalanine. L-Serine <=> Dehydroalanine + H2O (R00590, EC 4.3.1.17). Catalysed by L-serine dehydratase: CO695_13900, CO695_17945.
  O-Phospho-L-serine <=> 3-Phosphonooxypyruvate. O-Phospho-L-serine + 2-Oxoglutarate <=> 3-Phosphonooxypyruvate + L-Glutamate (R04173, EC 2.6.1.52). Catalysed by phosphoserine aminotransferase: CO695_17425.
  3-Phosphonooxypyruvate <=> 3-Phospho-D-glycerate. 3-Phospho-D-glycerate + NAD+ <=> 3-Phosphonooxypyruvate + NADH + H+ (R01513, EC 1.1.1.95). Catalysed by D-3-phosphoglycerate dehydrogenase / 2-oxoglutarate reductase: CO695_10150.
  O-Phospho-L-serine => L-Cysteine. O-Phospho-L-serine + Hydrogen sulfide <=> L-Cysteine + Orthophosphate (R07274, EC 2.5.1.47). Catalysed by cysteine synthase: cysK.
  O-Acetyl-L-serine => S-Sulfo-L-cysteine. O-Acetyl-L-serine + Thiosulfate <=> S-Sulfo-L-cysteine + Acetate (R03132, EC 2.5.1.144). Catalysed by S-sulfo-L-cysteine synthase (O-acetyl-L-serine-dependent): cysM (CO695_11315).
  L-Methionine S-oxide => L-Methionine. L-Methionine + Thioredoxin disulfide + H2O <=> L-Methionine S-oxide + Thioredoxin (R02025, EC 1.8.4.14). Catalysed by L-methionine (R)-S-oxide reductase: CO695_13970.
  (2R)-3-Sulfolactate <=> 3-Sulfopyruvate. (2R)-3-Sulfolactate + NAD+ <=> 3-Sulfopyruvate + NADH + H+ (R07136, EC 1.1.1.37). Catalysed by malate dehydrogenase: CO695_06180.

[Modules complete in this genome]
  Cysteine biosynthesis, serine => cysteine (M00021)
  Methionine biosynthesis, aspartate => homoserine => methionine (M00017)
